Pentose and glucuronate interconversions - Microbacterium triticisoli
KEGG pathway mimz00040
Organism: Microbacterium triticisoli (Prokaryotes > Bacteria > Actinomycetota > Microbacterium)
The steps and any description are KEGG's general ones. This genome's genes are matched to them by orthology.
Only part of this genome's gene assignments is listed here.
Class: Metabolism > Carbohydrate metabolism

## Reactions
- D-Xylulose <=> D-Xylulose 5-phosphate. ATP + D-Xylulose <=> ADP + D-Xylulose 5-phosphate (R01639, EC 2.7.1.17). Catalysed by xylulokinase: xylB (OED01_11630).
- Pectin => Pectate. Pectin + n H2O <=> n Methanol + Pectate (R02362, EC 3.1.1.11). Catalysed by pectinesterase: OED01_00540.
- D-Glucose 1-phosphate => UDP-glucose. UTP + D-Glucose 1-phosphate <=> Diphosphate + UDP-glucose (R00289, EC 2.7.7.9). Catalysed by UTP--glucose-1-phosphate uridylyltransferase: galU (OED01_04480).
- D-Glucuronate <=> D-Fructuronate (R01482, EC 5.3.1.12). Catalysed by glucuronate isomerase: uxaC (OED01_13305).
- D-Galacturonate <=> D-Tagaturonate (R01983, EC 5.3.1.12). Catalysed by glucuronate isomerase: uxaC.
- L-Xylulose <=> L-Lyxose (R01906, EC 5.3.1.-). Catalysed by L-rhamnose isomerase / sugar isomerase: rhaI (OED01_13460).
- L-Arabinose <=> L-Ribulose (R01761, EC 5.3.1.4). Catalysed by L-arabinose isomerase: araA (OED01_01850).
